Chlorella Ohadii GEM (fayazsoleymani/c_ohadii_GEM): toxoflavin biosynthesis
Organism: Chlorella ohadii
4 reactions and 6 genes.
The model file names no subsystems; reactions are grouped by the subsystem or pathway that their identifiers have in BiGG, VMH, KEGG or MetaCyc, so a group may be only a fragment of its pathway.

1. diaminohydroxyphosphoribosylaminopyrimidine deaminase (RIBOFLAVINSYNDEAM-RXN), EC 3.5.4.26
   2,5-diamino-6-(5-phospho-D-ribosylamino)pyrimidin-4(3H)-one [cytoplasm] + H2O [cytoplasm] + H+ [cytoplasm] + 6.59055e-06 prot_KAI7837673.1 [0] → ammonium [cytoplasm] + 5-amino-6-(5-phospho-D-ribosylamino)uracil [cytoplasm]
   Genes: KAI7841607.1

2. 5-amino-6-(5-phosphoribosylamino)uracil reductase (RIBOFLAVINSYNREDUC-RXN), EC 1.1.1.193
   5-amino-6-(5-phospho-D-ribosylamino)uracil [cytoplasm] + NADPH [cytoplasm] + H+ [cytoplasm] + 8.15406e-05 prot_KAI7841030.1 [0] → 5-amino-6-(5-phospho-D-ribitylamino)uracil [cytoplasm] + NADP+ [cytoplasm]
   Genes: KAI7835482.1

3. 5-amino-6-(5-phospho-D-ribitylamino)uracil phosphatase (RIBOPHOSPHAT-RXN), EC 3.1.3.104
   5-amino-6-(5-phospho-D-ribitylamino)uracil + H2O → phosphate + 5-amino-6-(D-ribitylamino)uracil  (cytoplasm)
   Genes: KAI7836755.1 and KAI7839336.1

4. GTP cyclohydrolase II (arm_GTP-CYCLOHYDRO-II-RXN), EC 3.5.4.25
   GTP [cytoplasm] + 3 H2O [cytoplasm] → pmet_GTP-CYCLOHYDRO-II-RXN [0]
   Genes: KAI7837493.1 or KAI7846080.1

Genes: KAI7835482.1, KAI7841607.1, KAI7837493.1, KAI7846080.1, KAI7836755.1, KAI7839336.1